Pathway: Hedgehog signaling pathway - fly - Dipodomys ordii (Ord's kangaroo rat)
KEGG pathway dord04341
Organism: Dipodomys ordii (Ord's kangaroo rat) (Eukaryotes > Animals > Mammals > Rodents)
The steps and any description are KEGG's general ones. This genome's genes are matched to them by orthology.
Class: Environmental Information Processing > Signal transduction

Interactions and regulation (reference wiring, genes placed by orthology)
Key: -> activation, -| inhibition, => induced expression, =| repressed expression, --- binding, -+- dissociation, ..> indirect effect, -/- lost interaction, ... state change.
Ptch1 -| Smo
Smurf1/Smurf2 -> Ptch1
Stk36 -| Sufu
Grk6/Grk5/Grk4 -> Smo (phosphorylation)
Prkacb/Prkaca -> Smo (phosphorylation)
Csnk1a1 group (Csnk1a1, Csnk1g1, Csnk1g3, Csnk1g2, 105997857 [CSNK1A], 105992104 [CSNK1E]) -> Smo (phosphorylation)

Genes
Gsk3b (105987982): glycogen synthase kinase-3 beta isoform X1 [K03083; EC 2.7.11.26]
105987275: S-phase kinase-associated protein 1-like [K03094]
Skp1 (105996787): S-phase kinase-associated protein 1 [K03094]
Cul1 (105989577): cullin-1 [K03347]
Btrc (105986593): F-box/WD repeat-containing protein 1A [K03362]
Fbxw11 (105994975): F-box/WD repeat-containing protein 11 isoform X1 [K03362]
Rbx1 (105992090): E3 ubiquitin-protein ligase RBX1 [K03868; EC 2.3.2.32]
Cul3 (105981100): cullin-3 isoform X1 [K03869]
Prkacb (105987133): cAMP-dependent protein kinase catalytic subunit beta isoform X1 [K04345; EC 2.7.11.11]
Prkaca (105999274): cAMP-dependent protein kinase catalytic subunit alpha [K04345; EC 2.7.11.11]
Bmp4 (105982610): bone morphogenetic protein 4 [K04662]
Smurf1 (105990891): E3 ubiquitin-protein ligase SMURF1 [K04678; EC 2.3.2.26]
Smurf2 (106001491): E3 ubiquitin-protein ligase SMURF2 [K04678; EC 2.3.2.26]
Ptch1 (105999815): patched 1 [K06225]
Smo (105988344): smoothened [K06226]
Stk36 (105982141): serine/threonine-protein kinase 36 [K06228; EC 2.7.11.1]
Sufu (105986622): suppressor of fused homolog isoform X1 [K06229]
Grk6 (105985444): G protein-coupled receptor kinase 6 [K08291; EC 2.7.11.16]
Grk5 (105989778): G protein-coupled receptor kinase 5 [K08291; EC 2.7.11.16]
Grk4 (105991273): G protein-coupled receptor kinase 4 [K08291; EC 2.7.11.16]
Csnk1a1 (105992610): casein kinase I isoform alpha isoform X1 [K08957; EC 2.7.11.1]
105997857: casein kinase I isoform alpha-like isoform X1 [K08957; EC 2.7.11.1]
Csnk1g1 (105981164): casein kinase I isoform gamma-1 [K08958; EC 2.7.11.1]
Csnk1g3 (105985262): casein kinase I isoform gamma-3 isoform X1 [K08958; EC 2.7.11.1]
Csnk1g2 (105990432): casein kinase I isoform gamma-2 isoform X1 [K08958; EC 2.7.11.1]
105992104: casein kinase I isoform epsilon isoform X1 [K08960; EC 2.7.11.1]
En1 (105988900): homeobox protein engrailed-1 [K09319]
Spopl (105996101): speckle-type POZ protein-like isoform X1 [K10523]
Spop (106003236): speckle-type POZ protein isoform X1 [K10523]
Hhat (105984777): protein-cysteine N-palmitoyltransferase HHAT [K24678; EC 2.3.1.-]
Disp1 (105984690): protein dispatched 1 [K24680]
